Folate Metabolism in Thioflavicoccus mobilis 8321
Subsystem of EMBL GEMs Thioflavicoccus mobilis 8321, a genome-scale metabolic model of Thioflavicoccus mobilis 8321. It holds 10 reactions and 9 genes.
The model file names no subsystems; reactions are grouped by the subsystem or pathway that their identifiers have in BiGG, VMH, KEGG or MetaCyc, so a group may be only a fragment of its pathway.

1. Alkaline phosphatase  Dihydroneopterin, EC 3.1.3.1
   2-Amino-4-hydroxy-6-(erythro-1,2,3-trihydroxypropyl)dihydropteridine triphosphate + 3 H2O → Dihydroneopterin + 2 H+ + 3 Phosphate  (cytosol)
   Genes: WP_015280058.1

2. Dihydrofolate reductase
   7,8-Dihydrofolate + NADP+ ⇌ NADPH + Folate  (cytosol)
   Genes: WP_015280027.1

3. Glycolaldehyde dehydrogenase, EC 1.2.1.21
   Glycolaldehyde + H2O + NAD+ → Glycolate + 2 H+ + NADH  (cytosol)

4. 2-amino-4-hydroxy-6-hydroxymethyldihydropteridine diphosphokinase
   ATP + 2 Amino 4 hydroxy 6 hydroxymethyl 7 8 dihydropteridine → AMP + H+ + 2 Amino 4 hydroxy 6 hydroxymethyl 7 8 dihydropteridine diphosphate  (cytosol)
   Genes: WP_015280388.1 or WP_015282300.1

5. Dihydropteroate synthase, EC 2.5.1.15
   4-Aminobenzoate + 2 Amino 4 hydroxy 6 hydroxymethyl 7 8 dihydropteridine diphosphate → Dihydropteroate + Diphosphate  (cytosol)
   Genes: WP_015281404.1

6. Methylenetetrahydrofolate dehydrogenase (NADP), EC 1.5.1.5
   5,10-Methylenetetrahydrofolate + NADP+ ⇌ 5,10-Methenyltetrahydrofolate + NADPH  (cytosol)
   Genes: WP_015279610.1

7. Methenyltetrahydrofolate cyclohydrolase, EC 3.5.4.9
   H2O + 5,10-Methenyltetrahydrofolate ⇌ 10-Formyltetrahydrofolate + H+  (cytosol)
   Genes: WP_015279610.1

8. Tetrahydrofolate aminomethyltransferase, EC 2.1.2.10
   H2O + 5,10-Methenyltetrahydrofolate → 5-Formyltetrahydrofolate + H+  (cytosol)
   Genes: WP_015279361.1

9. Aminomethyltransferase, EC 2.1.2.10
   5-Formyltetrahydrofolate + H+ → H2O + 5,10-Methenyltetrahydrofolate  (cytosol)
   Genes: WP_015280133.1

10. 5 10 methylenetetrahydrofolatereductase  NADPH, EC 1.5.1.20
   2 H+ + 5,10-Methylenetetrahydrofolate + NADPH → 5-Methyltetrahydrofolate + NADP+  (cytosol)
   Genes: WP_015281067.1

Genes: WP_015280058.1, WP_015280027.1, WP_015281404.1, WP_015280133.1, WP_015280388.1, WP_015282300.1, WP_015279610.1, WP_015281067.1, WP_015279361.1